Glutathione biosynthesis in Allochromatium palmeri

Class: Sulfur metabolism. Proteins placed by automatic annotation (unreviewed entries).

Sub-pathway: glutathione from L-cysteine and L-glutamate
Step 1 of 2: glutamate--cysteine ligase (EC 6.3.2.2). Genes: gshA (GJ668_03660, A0A6N8E9H4)
  L-cysteine + L-glutamate + ATP = gamma-L-glutamyl-L-cysteine + ADP + phosphate + H(+) [RHEA:13285]
Step 2 of 2: glutathione synthase (EC 6.3.2.3). Genes: gshB (GJ668_15665, A0A6N8EFS4)
  gamma-L-glutamyl-L-cysteine + glycine + ATP = glutathione + ADP + phosphate + H(+) [RHEA:13557]
